Organism: Manihot esculenta
Source: MapMan bin assignment (MapMan store resource 540)

Genes assigned to this bin (5):
LOC110601773, LOC110603970, LOC110617782, LOC110628128, LOC110630352

MapMan bin: RNA processing > pre-RNA splicing > spliceosome-associated non-snRNP factor activities > splicing factor (SR45a)
Identifier: 16.1.4.3
Parent bin: RNA processing > pre-RNA splicing > spliceosome-associated non-snRNP factor activities
